A KEGG organism pathway
Organism: Parabacteroides faecis (Prokaryotes > Bacteria > Bacteroidota > Parabacteroides)
Derived from the reference map by orthology, which does not show that the pathway is active here.

[Genes]
* recJ (NXY11_07620): single-stranded-DNA-specific exonuclease RecJ [K07462; EC 3.1.-.-]
* ssb (NXY11_01045): single-stranded DNA-binding protein [K03111]
* recF (NXY11_00190): DNA replication and repair protein RecF [K03629]
* recO (NXY11_17450): DNA repair protein RecO [K03584]
* recR (NXY11_05755): recombination mediator RecR [K06187]
* recA (NXY11_03085): recombinase RecA [K03553]
* polA (NXY11_21130): DNA polymerase I [K02335; EC 2.7.7.7]
* ruvA (NXY11_24085): Holliday junction branch migration protein RuvA [K03550]
* ruvB (NXY11_20855): Holliday junction branch migration DNA helicase RuvB [K03551; EC 5.6.2.4]
* ruvC (NXY11_15270): crossover junction endodeoxyribonuclease RuvC [K01159; EC 3.1.21.10]
* recG (NXY11_18885): ATP-dependent DNA helicase RecG [K03655; EC 5.6.2.4]
* dnaE (NXY11_17905): DNA polymerase III subunit alpha [K02337; EC 2.7.7.7]
* dnaN (NXY11_07530): DNA polymerase III subunit beta [K02338; EC 2.7.7.7]
* NXY11_00755: DNA polymerase III subunit gamma/tau [K02343; EC 2.7.7.7]
* holA (NXY11_08755): DNA polymerase III subunit delta [K02340; EC 2.7.7.7]
* NXY11_03795: DNA polymerase III subunit delta [K02341; EC 2.7.7.7]
* NXY11_19340: 3'-5' exonuclease [K02342; EC 2.7.7.7]
* NXY11_07525: 3'-5' exonuclease [K02342; EC 2.7.7.7]
* priA (NXY11_26555): primosomal protein N' [K04066; EC 5.6.2.4]

This pathway is Homologous recombination - Parabacteroides faecis.
KEGG pathway pfai03440
Class: Genetic Information Processing > Replication and repair
